Organism: Zea mays
Source: MapMan bin assignment (MapMan store resource 537)

Genes assigned to this bin (6):
LOC100193936, LOC100381748, LOC100383827, LOC100383306, LOC100194235, LOC103651156

MapMan bin: Protein homeostasis > ubiquitin-proteasome system > ubiquitin-fold protein deconjugation > ubiquitin deconjugation > UBP deubiquitinase activities > deubiquitinase (UBP12-13)
Identifier: 19.2.3.1.1.5
Parent bin: Protein homeostasis > ubiquitin-proteasome system > ubiquitin-fold protein deconjugation > ubiquitin deconjugation > UBP deubiquitinase activities
